RNA biosynthesis > organelle machinery > RNA polymerase activities > plastid-encoded RNA polymerase (PEP) complex > essential co-factor components > component PAP1/TAC3
Avicennia marina, MapMan bin assignment (PLAZA 5.0)

Identifier: 15.6.1.2.2.1
Parent bin: RNA biosynthesis > organelle machinery > RNA polymerase activities > plastid-encoded RNA polymerase (PEP) complex > essential co-factor components

Genes assigned to this bin (1):
- MSTRG.27429
